EMBL GEMs Aestuariivita atlantica 22II S11 z3: Transport, Outer Membrane
Organism: Aestuariivita atlantica 22II S11 z3
14 reactions and 6 genes.
The model file names no subsystems; reactions are grouped by the subsystem or pathway that their identifiers have in BiGG, VMH, KEGG or MetaCyc, so a group may be only a fragment of its pathway.

reaction | equation | compartment | EC | gene rule | PMID
Ketogluconate transport via diffusion  extracellular to periplasm | 2-Dehydro-D-gluconate [extracellular space] <-> 2-Dehydro-D-gluconate [periplasm] | several | - | - | -
4-Hydroxybenzoate transport (extracellular) | 4-Hydroxybenzoate [extracellular space] <-> 4-Hydroxybenzoate [periplasm] | several | - | WP_050529647.1 or WP_082176217.1 | -
Fe-enterobactin transport via ton system (extracellular) | Fe-enterobactin [extracellular space] + H+ [periplasm] -> H+ [cytosol] + Fe-enterobactin [periplasm] | several | - | - | -
Guanine transport via diffusion (extracellular to periplasm) | Guanine [extracellular space] <-> Guanine [periplasm] | several | - | WP_050529647.1 or WP_082176217.1 | -
4-hydroxyphenylacetate transport via diffusion (extracellular to periplasm) | 4-Hydroxyphenylacetate [extracellular space] <-> 4-Hydroxyphenylacetate [periplasm] | several | - | WP_050531232.1 | -
Isobutyrate transport via diffusion (extracellular to periplasm) | Isobutyrate [extracellular space] <-> Isobutyrate [periplasm] | several | - | WP_050529647.1 or WP_082176217.1 | -
KDO(2)-lipid IV A transport via vector (periplasm to extracellular) | KDO(2)-lipid IV(A) [periplasm] -> KDO(2)-lipid IV(A) [extracellular space] | several | - | - | -
Oxalate:Formate antiporter (extracellular to periplasm) | Oxalate [extracellular space] <-> Oxalate [periplasm] | several | - | WP_050529647.1 or WP_082176217.1 | -
Salmochelin S4 Fe III transport via ton system extracellular | H+ [periplasm] + Salmochelin-S4-Fe-III [extracellular space] -> H+ [cytosol] + Salmochelin-S4-Fe-III [periplasm] | several | - | - | -
Toluene  outer membrane porin transport | Toluene [extracellular space] <-> Toluene [periplasm] | several | - | WP_050529647.1 or WP_082176217.1 | -
Novobiocin transport via diffusion (extracellular to periplasm) | Novobiocin [extracellular space] <-> Novobiocin [periplasm] | several | - | none (spontaneous) | -
Novobiocin transport via TolC system | H+ [periplasm] + Novobiocin [periplasm] -> H+ [cytosol] + Novobiocin [extracellular space] | several | - | WP_050531673.1 and WP_050531973.1 and WP_082176119.1 | -
Rifampin transport via diffusion (extracellular to periplasm) | Rifampin [extracellular space] <-> Rifampin [periplasm] | several | - | none (spontaneous) | -
Rifampin transport via TolC system | H+ [periplasm] + Rifampin [periplasm] -> H+ [cytosol] + Rifampin [extracellular space] | several | - | WP_050531673.1 and WP_050531973.1 and WP_082176119.1 | -

Genes: WP_050529647.1, WP_082176217.1, WP_050531232.1, WP_050531673.1, WP_050531973.1, WP_082176119.1